1,4-dihydroxy-2-naphthoate biosynthesis in Pseudoclavibacter caeni

Class: Quinol/quinone metabolism. Proteins placed by automatic annotation (unreviewed entries).

Sub-pathway: 1,4-dihydroxy-2-naphthoate from chorismate
Step 2 of 7: 2-succinyl-5-enolpyruvyl-6-hydroxy-3-cyclohexene-1-carboxylic-acid synthase (EC 2.2.1.9). Genes: menD (F8O02_00750, A0A7C8FXY6)
  isochorismate + 2-oxoglutarate + H(+) = 5-enolpyruvoyl-6-hydroxy-2-succinyl-cyclohex-3-ene-1-carboxylate + CO2 [RHEA:25593]
Step 4 of 7: o-succinylbenzoate synthase (EC 4.2.1.113). Genes: menC (F8O02_00780, A0A7C8BPQ0)
  (1R,6R)-6-hydroxy-2-succinyl-cyclohexa-2,4-diene-1-carboxylate = 2-succinylbenzoate + H2O [RHEA:10196]
Step 6 of 7: 1,4-dihydroxy-2-naphthoyl-CoA synthase (EC 4.1.3.36). Genes: menB (F8O02_00775, A0A7C8BR61)
  2-succinylbenzoyl-CoA + H(+) = 1,4-dihydroxy-2-naphthoyl-CoA + H2O [RHEA:26562]

Not placed at a step:
Other members. Genes: menC (F8O02_01675, A0A7C8BVD0)
